# Polyamine metabolism > putrescine biosynthesis > cytosolic pathway > ornithine decarboxylase

Organism: Setaria viridis
Source: MapMan bin assignment (PLAZA 5.0)

Genes assigned to this bin (2):
- LOC117843880 (ornithine decarboxylase)
- LOC117845657 (ornithine decarboxylase 1B, chloroplastic)

Identifier: 8.1.2.1
Parent bin: Polyamine metabolism > putrescine biosynthesis > cytosolic pathway
